# adult cystic nephroma

Organism: Mus musculus
Source: Rat Genome Database disease ontology annotations
Evidence codes: ISO sequence orthology

A nephroma that is characterized as a localized, well-circumscribed multilocular tumor lined by hobnail epithelium.

Genes annotated directly (1):
- Dicer1 (dicer 1, ribonuclease type III): ISO from ClinVar PMID:17920623

Identifier: DOID:2673
Synonyms: benign cystic nephroma; cystic nephroma; multilocular cystic nephroma, mixed epithelial stromal tumour and renal epithelial stromal tumour
Parent terms: is a nephroma
